Organism: Trochodendron aralioides
Source: MapMan bin assignment (PLAZA 5.0)

Subgroup 1 (2):
TAR624G0018, TAR626G0050

Subgroup 2 (2):
TAR627G0690, TAR629G3216

MapMan bin: Protein homeostasis > ubiquitin-proteasome system > ubiquitin-fold protein conjugation > RUB/NEDD8 conjugation (neddylation) > RUB ligase E3 activities
Identifier: 19.2.2.3.4
Parent bin: Protein homeostasis > ubiquitin-proteasome system > ubiquitin-fold protein conjugation > RUB/NEDD8 conjugation (neddylation)
Child terms with annotated genes: Protein homeostasis > ubiquitin-proteasome system > ubiquitin-fold protein conjugation > RUB/NEDD8 conjugation (neddylation) > RUB ligase E3 activities > RUB ligase E3 protein (RBX1) (2); Protein homeostasis > ubiquitin-proteasome system > ubiquitin-fold protein conjugation > RUB/NEDD8 conjugation (neddylation) > RUB ligase E3 activities > RUB ligase E3 protein (DCN1) (2)
